Redox homeostasis > tocopherol biosynthesis > 4-hydroxyphenylpyruvate dioxygenase (HPPD)
Gossypium hirsutum, MapMan bin assignment (PLAZA 5.0)

Identifier: 10.6.2
Parent bin: Redox homeostasis > tocopherol biosynthesis

Genes assigned to this bin (2):
- Gohir.A07G080400
- Gohir.D07G086000
